O-Antigen nucleotide sugar biosynthesis - Bacillus xiamenensis
KEGG pathway bxi00541
Organism: Bacillus xiamenensis (Prokaryotes > Bacteria > Bacilli > Bacillus)
The steps and any description are KEGG's general ones. This genome's genes are matched to them by orthology.
Class: Metabolism > Glycan biosynthesis and metabolism

The O-antigen is a repetitive glycan polymer with a repeat unit of two to six sugar residues, and comprises the outermost and immunogenic domain of the lipopolysaccharide (map00540). Most of the sugar residues are derived from nucleotide sugars and the genes for their biosynthesis seem to be well conserved among Gram-negative bacterial species. They include UDP-sugars synthesized from Glc-1P via UDP-Glc or from GlcNAc-1P via UDP-GlcNAc, GDP-sugars synthesized from Fru-6P via GDP-Man, and dTDP-sugars and CDP-sugars synthesized from Glc-1P via dTDP-Glc and CDP-Glc, respectively. CMP-sugars are also synthesized from UDP-GlcNAc. The O-antigen nucleotide sugar biosynthesis genes often form gene clusters with glycosyltransferase genes and other processing genes such as for translocation and polymerization.

## dTDP-L-Rha biosynthesis, Glc-1P => dTDP-L-Rha (module M00793, complete in this genome)
1) D-Glucose 1-phosphate => dTDP-glucose. dTTP + D-Glucose 1-phosphate <=> Diphosphate + dTDP-glucose (R02328, EC 2.7.7.24). Catalysed by glucose-1-phosphate thymidylyltransferase: BK049_09770.
2) dTDP-glucose => dTDP-4-oxo-6-deoxy-D-glucose. dTDP-glucose <=> dTDP-4-oxo-6-deoxy-D-glucose + H2O (R06513, EC 4.2.1.46). Catalysed by dTDP-glucose 4,6-dehydratase: BK049_09775.
3) dTDP-4-oxo-6-deoxy-D-glucose <=> dTDP-4-dehydro-beta-L-rhamnose (R06514, EC 5.1.3.13). Catalysed by dTDP-4-dehydrorhamnose 3,5-epimerase: BK049_09785.
4) dTDP-4-dehydro-beta-L-rhamnose => dTDP-L-rhamnose. dTDP-L-rhamnose + NADP+ <=> dTDP-4-dehydro-beta-L-rhamnose + NADPH + H+ (R02777, EC 1.1.1.133). Catalysed by dTDP-4-dehydrorhamnose reductase: BK049_09780.

## Further reactions
UDP-glucose => UDP-glucuronate. UDP-glucose + H2O + 2 NAD+ <=> UDP-glucuronate + 2 NADH + 2 H+ (R00286, EC 1.1.1.22). Catalysed by UDPglucose 6-dehydrogenase: BK049_10490, BK049_10805.
D-Glucose 1-phosphate <=> CDP-glucose. CTP + D-Glucose 1-phosphate <=> Diphosphate + CDP-glucose (R00956, EC 2.7.7.33). Catalysed by glucose-1-phosphate cytidylyltransferase: BK049_04540.
dTDP-4-amino-4,6-dideoxy-D-galactose => dTDP-4-acetamido-4,6-dideoxy-alpha-D-galactose. Acetyl-CoA + dTDP-4-amino-4,6-dideoxy-D-galactose <=> CoA + dTDP-4-acetamido-4,6-dideoxy-alpha-D-galactose (R10142, EC 2.3.1.210). Catalysed by dTDP-4-amino-4,6-dideoxy-D-galactose acyltransferase: BK049_09750.
UDP-N-acetyl-alpha-D-glucosamine <=> UDP-N-acetyl-D-mannosamine (R00420, EC 5.1.3.14). Catalysed by UDP-N-acetylglucosamine 2-epimerase (non-hydrolysing): BK049_10750.
D-Glucose 1-phosphate <=> UDP-glucose. UTP + D-Glucose 1-phosphate <=> Diphosphate + UDP-glucose (R00289, EC 2.7.7.9). Catalysed by UTP--glucose-1-phosphate uridylyltransferase: BK049_10745, BK049_17875.
N-Acetyl-alpha-D-glucosamine 1-phosphate => UDP-N-acetyl-alpha-D-glucosamine. UTP + N-Acetyl-alpha-D-glucosamine 1-phosphate <=> Diphosphate + UDP-N-acetyl-alpha-D-glucosamine (R00416, EC 2.7.7.23). Catalysed by bifunctional UDP-N-acetylglucosamine pyrophosphorylase / glucosamine-1-phosphate N-acetyltransferase: BK049_07910.

## Compounds on the reference map, across all species
UDP-glucose; UDP-N-acetyl-alpha-D-glucosamine; UDP-alpha-D-galactose; D-Fructose 6-phosphate; GDP-mannose; D-Glucose 1-phosphate; CMP-N-acetylneuraminate; UDP-glucuronate; UDP-N-acetyl-D-galactosamine; N-Acetylneuraminate; D-Mannose 6-phosphate; GDP-L-fucose; CDP-glucose; UDP-D-galacturonate; D-Mannose 1-phosphate; N-Acetyl-D-mannosamine; dTDP-4-dehydro-beta-L-rhamnose; dTDP-glucose; UDP-N-acetyl-D-mannosamine; CDP-4-dehydro-6-deoxy-D-glucose; GDP-4-dehydro-6-deoxy-D-mannose; CDP-abequose; UDP-L-iduronate; GDP-6-deoxy-D-talose; GDP-6-deoxy-D-mannose; dTDP-6-deoxy-beta-L-talose; dTDP-L-rhamnose; CDP-3,6-dideoxy-D-glucose; CDP-3,6-dideoxy-D-mannose; UDP-alpha-D-galactofuranose; dTDP-4-amino-4,6-dideoxy-D-glucose; CDP-4-dehydro-3,6-dideoxy-D-glucose; dTDP-4-amino-4,6-dideoxy-D-galactose; N-Acetyl-alpha-D-glucosamine 1-phosphate; UDP-N-acetyl-2-amino-2-deoxy-D-glucuronate; UDP-2-acetamido-4-dehydro-2,6-dideoxyglucose; UDP-2-acetamido-4-amino-2,4,6-trideoxy-alpha-D-glucose; dTDP-4-acetamido-4,6-dideoxy-D-glucose; UDP-N-acetyl-D-mannosaminouronate; dTDP-D-fucose; dTDP-4-oxo-6-deoxy-D-glucose; dTDP-3-oxo-6-deoxy-D-glucose; dTDP-3-amino-3,6-dideoxy-D-glucose; UDP-N-acetyl-D-galactosaminuronic acid; CDP-4-dehydro-3,6-dideoxy-D-glucose epimer; CDP-ascarylose; UDP-2,3-diacetamido-2,3-dideoxy-alpha-D-glucuronate; UDP-2,3-diacetamido-2,3-dideoxy-alpha-D-mannuronate; UDP-2-acetamido-2,6-dideoxy-beta-L-arabino-hexos-4-ulose; dTDP-3-amino-3,6-dideoxy-alpha-D-galactopyranose; dTDP-3-dehydro-6-deoxy-alpha-D-galactopyranose; UDP-4-amino-4,6-dideoxy-N-acetyl-beta-L-altrosamine; UDP-2,4-bis(acetamido)-2,4,6-trideoxy-beta-L-altropyranose; 2,4-Bis(acetamido)-2,4,6-trideoxy-beta-L-altropyranose; Pseudaminic acid; CMP-pseudaminic acid; dTDP-3-acetamido-3,6-dideoxy-alpha-D-galactopyranose; UDP-2-acetamido-3-amino-2,3-dideoxy-alpha-D-glucuronate; UDP-2-acetamido-2-deoxy-alpha-D-ribo-hex-3-uluronate; dTDP-4-acetamido-4,6-dideoxy-alpha-D-galactose; GDP-4-dehydro-3,6-dideoxy-alpha-D-mannose; GDP-beta-L-colitose; GDP-4-amino-4,6-dideoxy-alpha-D-mannose; GDP-4-acetamido-4,6-dideoxy-alpha-D-mannose; dTDP-alpha-D-fucofuranose; UDP-2-acetamido-2,6-dideoxy-beta-L-talose; UDP-2-acetamido-2,6-dideoxy-beta-L-lyxo-4-hexulose; UDP-N-acetyl-beta-L-fucosamine; UDP-2-acetamido-2-deoxy-alpha-D-galacturonamide; UDP-2,3-dideoxy-2-acetamido-3-acetamidino-alpha-D-mannuronic acid; UDP-2-acetamido-4-(D-alanylamino)-2,4,6-trideoxy-alpha-D-glucopyranose; UDP-2-acetamido-4-(D-alanylamino)-2,4,6-trideoxy-alpha-D-mannopyranose; 2-Acetamido-4-(D-alanylamino)-2,4,6-trideoxy-D-mannopyranose; 5-N-Acetyl-7-N-(D-alanyl)-legionaminic acid; CMP-5-N-acetyl-7-N-(D-alanyl)-legionaminic acid; UDP-2,4-diacetamido-2,4,6-trideoxy-beta-L-idose; UDP-2,4-diacetamido-2,4,6-trideoxy-beta-L-gulose; 2,4-Diacetamido-2,4,6-trideoxy-beta-L-gulose; 5,7-Diacetamido-3,5,7,9-tetradeoxy-L-glycero-D-galacto-non-2-ulosonic acid; CMP-5,7-diacetamido-3,5,7,9-tetradeoxy-L-glycero-D-galacto-non-2-ulosonic acid; dTDP-3-acetamido-3,6-dideoxy-alpha-D-glucose; UDP-2-acetamido-2,6-dideoxy-beta-L-mannose; UDP-2-acetamido-2,6-dideoxy-beta-L-glucose; UDP-2-acetamido-2,6-dideoxy-alpha-D-galactose; UDP-2-acetamido-2,6-dideoxy-alpha-D-glucose; UDP-2,6-dideoxy-2-acetamidino-beta-L-galactose; UDP-4-amino-4,6-dideoxy-N-acetyl-beta-L-idosamine; GDP-N-formyl-alpha-D-perosamine; UDP-2-acetamido-4-amino-2,4,6-trideoxy-D-galactose; UDP-2-acetamido-2-deoxy-L-altruronic acid

## Modules complete in this genome
dTDP-L-Rha biosynthesis, Glc-1P => dTDP-L-Rha (M00793)

## Related pathways
Amino sugar and nucleotide sugar metabolism
